Protoheme biosynthesis in Gossypium gossypioides

Class: Porphyrin-containing compound metabolism. Proteins placed by automatic annotation (unreviewed entries).

Sub-pathway: protoheme from protoporphyrin-IX
Step 1 of 1: protoporphyrin ferrochelatase (EC 4.98.1.1). Genes: Gogos_007511 (A0A7J9C8X2)
  heme b + 2 H(+) = protoporphyrin IX + Fe(2+) [RHEA:22584]
